Citrate cycle (TCA cycle) - Brachypodium distachyon (stiff brome)
KEGG pathway bdi00020
Organism: Brachypodium distachyon (stiff brome) (Eukaryotes > Plants > Monocots > Grass family)
Derived from the reference map by orthology, which does not show that the pathway is active here.
Class: Metabolism > Carbohydrate metabolism

The citrate cycle (TCA cycle, Krebs cycle) is an important aerobic pathway for the final steps of the oxidation of carbohydrates and fatty acids. The cycle starts with acetyl-CoA, the activated form of acetate, derived from glycolysis and pyruvate oxidation for carbohydrates and from beta oxidation of fatty acids. The two-carbon acetyl group in acetyl-CoA is transferred to the four-carbon compound of oxaloacetate to form the six-carbon compound of citrate. In a series of reactions two carbons in citrate are oxidized to CO2 and the reaction pathway supplies NADH for use in the oxidative phosphorylation and other metabolic processes. The pathway also supplies important precursor metabolites including 2-oxoglutarate. At the end of the cycle the remaining four-carbon part is transformed back to oxaloacetate. According to the genome sequence data, many organisms seem to lack genes for the full cycle, but contain genes for specific segments.

Citrate cycle (TCA cycle, Krebs cycle) (module M00009, complete in this genome)
1) Acetyl-CoA + Oxaloacetate <=> Citrate. Citrate + CoA <=> Acetyl-CoA + H2O + Oxaloacetate (R00351, EC 2.3.3.1). Catalysed by citrate synthase: 100821411, 100838601.
2) Citrate <=> Isocitrate. Citrate <=> cis-Aconitate + H2O (R01325, EC 4.2.1.3). Catalysed by aconitate hydratase: 100838918, 100842898. Then: Isocitrate <=> cis-Aconitate + H2O (R01900, EC 4.2.1.3). Catalysed by aconitate hydratase: 100838918, 100842898. Alternatively: Citrate <=> Isocitrate (R01324, EC 4.2.1.3). Catalysed by aconitate hydratase: 100838918, 100842898.
3) Isocitrate => 2-Oxoglutarate. Isocitrate + NADP+ <=> Oxalosuccinate + NADPH + H+ (R01899, EC 1.1.1.42). Catalysed by isocitrate dehydrogenase: 100837048, 100837485, 100837775. Then: Oxalosuccinate <=> 2-Oxoglutarate + CO2 (R00268, EC 1.1.1.42). Catalysed by isocitrate dehydrogenase: 100837048, 100837485, 100837775. Alternatively: Isocitrate + NADP+ <=> 2-Oxoglutarate + CO2 + NADPH + H+ (R00267, EC 1.1.1.42). Catalysed by isocitrate dehydrogenase: 100837048, 100837485, 100837775. Alternatively: Isocitrate + NAD+ <=> 2-Oxoglutarate + CO2 + NADH + H+ (R00709, EC 1.1.1.41). Catalysed by isocitrate dehydrogenase (NAD+): 100829621, 100836887, 100843832.
4) 2-Oxoglutarate + Enzyme N6-(lipoyl)lysine => [Dihydrolipoyllysine-residue succinyltransferase] S-succinyldihydrolipoyllysine. 2-Oxoglutarate + Thiamin diphosphate <=> 3-Carboxy-1-hydroxypropyl-ThPP + CO2 (R00621, EC 1.2.4.2). Catalysed by 2-oxoglutarate dehydrogenase E1 component: 100838957, 100839262. Then: 3-Carboxy-1-hydroxypropyl-ThPP + Enzyme N6-(lipoyl)lysine <=> [Dihydrolipoyllysine-residue succinyltransferase] S-succinyldihydrolipoyllysine + Thiamin diphosphate (R03316, EC 1.2.4.2). Catalysed by 2-oxoglutarate dehydrogenase E1 component: 100838957, 100839262. Alternatively: 2-Oxoglutarate + Enzyme N6-(lipoyl)lysine <=> [Dihydrolipoyllysine-residue succinyltransferase] S-succinyldihydrolipoyllysine + CO2 (R01700, EC 1.2.4.2). Catalysed by 2-oxoglutarate dehydrogenase E1 component: 100838957, 100839262.
5) [Dihydrolipoyllysine-residue succinyltransferase] S-succinyldihydrolipoyllysine <=> Succinyl-CoA + Enzyme N6-(dihydrolipoyl)lysine. Succinyl-CoA + Enzyme N6-(dihydrolipoyl)lysine <=> CoA + [Dihydrolipoyllysine-residue succinyltransferase] S-succinyldihydrolipoyllysine (R02570, EC 2.3.1.61). Catalysed by 2-oxoglutarate dehydrogenase E2 component (dihydrolipoamide succinyltransferase): 100824660.
6) Enzyme N6-(dihydrolipoyl)lysine <=> Enzyme N6-(lipoyl)lysine. Enzyme N6-(dihydrolipoyl)lysine + NAD+ <=> Enzyme N6-(lipoyl)lysine + NADH + H+ (R07618, EC 1.8.1.4). Catalysed by dihydrolipoyl dehydrogenase: 100823154, 100826755, 100830109, 100837564.
7) Succinyl-CoA <=> Succinate. GTP + Succinate + CoA <=> GDP + Orthophosphate + Succinyl-CoA (R00432, EC 6.2.1.4). Catalysed by succinyl-CoA synthetase alpha subunit: 100843332; succinyl-CoA synthetase beta subunit: 100835038. Alternatively: ITP + Succinate + CoA <=> IDP + Orthophosphate + Succinyl-CoA (R00727, EC 6.2.1.4). Catalysed by succinyl-CoA synthetase alpha subunit: 100843332; succinyl-CoA synthetase beta subunit: 100835038.
8) Succinate <=> Fumarate. Quinone + Succinate <=> Hydroquinone + Fumarate (R02164, EC 1.3.5.1). Catalysed by succinate dehydrogenase (ubiquinone) flavoprotein subunit: 100823502, 100831380; succinate dehydrogenase (ubiquinone) iron-sulfur subunit: 100839755, 100841750; succinate dehydrogenase (ubiquinone) cytochrome b560 subunit: 100828671, 100845567; succinate dehydrogenase (ubiquinone) subunit 4: 100825203, 100846386.
9) Fumarate <=> (S)-Malate. (S)-Malate <=> Fumarate + H2O (R01082, EC 4.2.1.2). Catalysed by fumarate hydratase, class II: 100821540.
10) (S)-Malate <=> Oxaloacetate. (S)-Malate + NAD+ <=> Oxaloacetate + NADH + H+ (R00342, EC 1.1.1.37). Catalysed by malate dehydrogenase: 100822821, 100841049; malate dehydrogenase: 100831548, 100832550, 100832576, 100838923, 100841882.

Pyruvate oxidation, pyruvate => acetyl-CoA (module M00307, complete in this genome)
1) Pyruvate + Thiamin diphosphate => 2-(alpha-Hydroxyethyl)thiamine diphosphate. Pyruvate + Thiamin diphosphate <=> 2-(alpha-Hydroxyethyl)thiamine diphosphate + CO2 (R00014, EC 1.2.4.1). Catalysed by pyruvate dehydrogenase E1 component subunit alpha: 100821082, 100841947, 100843225; pyruvate dehydrogenase E1 component subunit beta: 100823497, 100827441, 100835788, 100845850.
2) 2-(alpha-Hydroxyethyl)thiamine diphosphate + Enzyme N6-(lipoyl)lysine <=> [Dihydrolipoyllysine-residue acetyltransferase] S-acetyldihydrolipoyllysine + Thiamin diphosphate (R03270, EC 1.2.4.1). Catalysed by pyruvate dehydrogenase E1 component subunit alpha: 100821082, 100841947, 100843225; pyruvate dehydrogenase E1 component subunit beta: 100823497, 100827441, 100835788, 100845850.
3) [Dihydrolipoyllysine-residue acetyltransferase] S-acetyldihydrolipoyllysine <=> Acetyl-CoA + Enzyme N6-(dihydrolipoyl)lysine. Acetyl-CoA + Enzyme N6-(dihydrolipoyl)lysine <=> CoA + [Dihydrolipoyllysine-residue acetyltransferase] S-acetyldihydrolipoyllysine (R02569, EC 2.3.1.12). Catalysed by pyruvate dehydrogenase E2 component (dihydrolipoyllysine-residue acetyltransferase): 100823294, 100825328, 100830020, 100830979, 100839523, 100846462.
- Alternative to steps 1-3: Pyruvate => Acetyl-CoA. Pyruvate + CoA + NAD+ <=> Acetyl-CoA + CO2 + NADH + H+ (R00209, EC 1.2.1.104). Catalysed by pyruvate dehydrogenase E1 component subunit alpha: 100821082, 100841947, 100843225; pyruvate dehydrogenase E1 component subunit beta: 100823497, 100827441, 100835788, 100845850; dihydrolipoyl dehydrogenase: 100823154, 100826755, 100830109, 100837564; pyruvate dehydrogenase E2 component (dihydrolipoyllysine-residue acetyltransferase): 100823294, 100825328, 100830020, 100830979, 100839523, 100846462.
4) Enzyme N6-(dihydrolipoyl)lysine <=> Enzyme N6-(lipoyl)lysine. Reaction R07618 (100823154, 100826755, 100830109, 100837564), as in step 6 of module M00009.

Further reactions
- Acetyl-CoA + Oxaloacetate <=> Citrate. ATP + Citrate + CoA <=> ADP + Orthophosphate + Acetyl-CoA + Oxaloacetate (R00352, EC 2.3.3.8). Catalysed by ATP citrate (pro-S)-lyase: 100829187, 100839155, 100845535.
- Oxaloacetate => Phosphoenolpyruvate. ATP + Oxaloacetate <=> ADP + Phosphoenolpyruvate + CO2 (R00341, EC 4.1.1.49). Catalysed by phosphoenolpyruvate carboxykinase (ATP): 100830661.

Compounds on the reference map, across all species
Pyruvate; Acetyl-CoA; 2-Oxoglutarate; Oxaloacetate; Succinate; Thiamin diphosphate; Phosphoenolpyruvate; Succinyl-CoA; Fumarate; (S)-Malate; Citrate; Isocitrate; cis-Aconitate; 2-(alpha-Hydroxyethyl)thiamine diphosphate; Oxalosuccinate; 3-Carboxy-1-hydroxypropyl-ThPP; Enzyme N6-(lipoyl)lysine; Enzyme N6-(dihydrolipoyl)lysine; [Dihydrolipoyllysine-residue succinyltransferase] S-succinyldihydrolipoyllysine; [Dihydrolipoyllysine-residue acetyltransferase] S-acetyldihydrolipoyllysine

Modules complete in this genome
- Citrate cycle, first carbon oxidation, oxaloacetate => 2-oxoglutarate (M00010)
- Citrate cycle, second carbon oxidation, 2-oxoglutarate => oxaloacetate (M00011)
- Gluconeogenesis, oxaloacetate => fructose-6P (M00003)
- Citrate cycle (TCA cycle, Krebs cycle) (M00009)
- Pyruvate oxidation, pyruvate => acetyl-CoA (M00307)

Related pathways
- Glycolysis / Gluconeogenesis; Ascorbate and aldarate metabolism; Fatty acid biosynthesis; Fatty acid elongation; Fatty acid degradation; Oxidative phosphorylation; Arginine biosynthesis; Alanine, aspartate and glutamate metabolism; Valine, leucine and isoleucine degradation; Tyrosine metabolism; D-Amino acid metabolism; Glyoxylate and dicarboxylate metabolism
